Folate biosynthesis - Bartonella krasnovii OE 1-1
KEGG pathway barn00790
Organism: Bartonella krasnovii OE 1-1 (Prokaryotes > Bacteria > Alphaproteobacteria > Bartonella)
Genes are placed on KEGG's reference pathway by orthology. The organism may not use every step.
Class: Metabolism > Metabolism of cofactors and vitamins

[Tetrahydrofolate biosynthesis, GTP => THF (module M00126, partly present)]
Step 1: GTP => Formamidopyrimidine nucleoside triphosphate. GTP + H2O <=> Formamidopyrimidine nucleoside triphosphate (R00428, EC 3.5.4.16). Catalysed by GTP cyclohydrolase IA: folE (D1092_04785).
Step 2: Formamidopyrimidine nucleoside triphosphate => 2,5-Diaminopyrimidine nucleoside triphosphate. Formamidopyrimidine nucleoside triphosphate + H2O <=> 2,5-Diaminopyrimidine nucleoside triphosphate + Formate (R05046, EC 3.5.4.16). Catalysed by GTP cyclohydrolase IA: folE.
Step 3: 2,5-Diaminopyrimidine nucleoside triphosphate <=> 2,5-Diamino-6-(5'-triphosphoryl-3',4'-trihydroxy-2'-oxopentyl)-amino-4-oxopyrimidine (R05048, EC 3.5.4.16). Catalysed by GTP cyclohydrolase IA: folE.
Step 4: 2,5-Diamino-6-(5'-triphosphoryl-3',4'-trihydroxy-2'-oxopentyl)-amino-4-oxopyrimidine => 7,8-Dihydroneopterin 3'-triphosphate. 7,8-Dihydroneopterin 3'-triphosphate + H2O <=> 2,5-Diamino-6-(5'-triphosphoryl-3',4'-trihydroxy-2'-oxopentyl)-amino-4-oxopyrimidine (R04639, EC 3.5.4.16). Catalysed by GTP cyclohydrolase IA: folE.
Step 5: 7,8-Dihydroneopterin 3'-triphosphate => Dihydroneopterin phosphate. Reaction R04638. No gene is listed for this step.
Step 6: Dihydroneopterin phosphate => 7,8-Dihydroneopterin. Reaction R04621. No gene is listed for this step.
Step 7: 7,8-Dihydroneopterin => 6-(Hydroxymethyl)-7,8-dihydropterin. Reaction R03504. No gene is listed for this step.
Step 8: 6-(Hydroxymethyl)-7,8-dihydropterin => 6-Hydroxymethyl-7,8-dihydropterin diphosphate. Reaction R03503. No gene is listed for this step.
Step 9: From the product of step 7: 6-(Hydroxymethyl)-7,8-dihydropterin => Dihydropteroate. Reaction R03066. No gene is listed for this step.
Step 10: From the product of step 8: 6-Hydroxymethyl-7,8-dihydropterin diphosphate => Dihydropteroate. Reaction R03067. No gene is listed for this step.
Step 11: Dihydropteroate => Dihydrofolate. ATP + Dihydropteroate + L-Glutamate <=> ADP + Orthophosphate + Dihydrofolate (R02237, EC 6.3.2.12, 6.3.2.17). Catalysed by dihydrofolate synthase / folylpolyglutamate synthase: D1092_08845.
Step 12: Dihydrofolate <=> Tetrahydrofolate. Tetrahydrofolate + NAD+ <=> Dihydrofolate + NADH + H+ (R00936, EC 1.5.1.3). Catalysed by dihydrofolate reductase: D1092_05510. Alternatively: Tetrahydrofolate + NADP+ <=> Dihydrofolate + NADPH + H+ (R00939, EC 1.5.1.3). Catalysed by dihydrofolate reductase: D1092_05510.

[Further reactions]
* GTP => 2,5-Diamino-6-(5-phospho-D-ribosylamino)pyrimidin-4(3H)-one. GTP + 4 H2O <=> Formate + 2,5-Diamino-6-(5-phospho-D-ribosylamino)pyrimidin-4(3H)-one + 2 Orthophosphate (R00425, EC 3.5.4.25). Catalysed by 3,4-dihydroxy 2-butanone 4-phosphate synthase / GTP cyclohydrolase II: ribB (D1092_01320).
* Dihydrofolate <=> Folate. Dihydrofolate + NAD+ <=> Folate + NADH + H+ (R02235, EC 1.5.1.3). Catalysed by dihydrofolate reductase: D1092_05510.
* Folate => Tetrahydrofolate. Tetrahydrofolate + 2 NAD+ <=> Folate + 2 NADH + 2 H+ (R00937, EC 1.5.1.3). Catalysed by dihydrofolate reductase: D1092_05510.
* Tetrahydrofolate <=> THF-L-glutamate. ATP + Tetrahydrofolate + L-Glutamate <=> ADP + Orthophosphate + THF-L-glutamate (R00942, EC 6.3.2.17). Catalysed by dihydrofolate synthase / folylpolyglutamate synthase: D1092_08845.
* Folate => Tetrahydrofolate. Tetrahydrofolate + 2 NADP+ <=> Folate + 2 NADPH + 2 H+ (R00940, EC 1.5.1.3). Catalysed by dihydrofolate reductase: D1092_05510.
* Dihydrofolate <=> Folate. Dihydrofolate + NADP+ <=> Folate + NADPH + H+ (R02236, EC 1.5.1.3). Catalysed by dihydrofolate reductase: D1092_05510.
* 7,8-Dihydrobiopterin => Tetrahydrobiopterin. Tetrahydrobiopterin + NADP+ <=> 7,8-Dihydrobiopterin + NADPH + H+ (R11765, EC 1.5.1.3). Catalysed by dihydrofolate reductase: D1092_05510.
* THF-polyglutamate <=> THF-polyglutamate. ATP + THF-polyglutamate(n) + L-Glutamate <=> ADP + Orthophosphate + THF-polyglutamate(n+1) (R04241, EC 6.3.2.17). Catalysed by dihydrofolate synthase / folylpolyglutamate synthase: D1092_08845.
